A KEGG organism pathway
Organism: Thalassiosira pseudonana (Eukaryotes > Protists > Stramenopiles > Diatoms)
Genes are placed on KEGG's reference pathway by orthology. The organism may not use every step.

Genes
  GSK-3 (THAPSDRAFT_38559): hypothetical protein [K03083; EC 2.7.11.26]
  THAPSDRAFT_24331: predicted protein [K04498; EC 2.3.1.48]
  THAPSDRAFT_38473: predicted protein [K06685]
  ACT1 (THAPSDRAFT_25772): actin-like protein [K05692]
  MAPK (THAPSDRAFT_32230): mitogen activated kinase-like protein [K04371; EC 2.7.11.24]
  THAPSDRAFT_26146: 14-3-3-like protein [K06630]
  THAPSDRAFT_261548: presenilin [K04505; EC 3.4.23.-]
  THAPSDRAFT_268976: presenilin [K04505; EC 3.4.23.-]
  THAPSDRAFT_6045: predicted protein [K06171]
  THAPSDRAFT_2538: serine threonine phosphatase [K06269; EC 3.1.3.16]
  THAPSDRAFT_27365: serine threonine protein phosphatase [K06269; EC 3.1.3.16]
  THAPSDRAFT_39936: serine threonine protein phosphatase [K06269; EC 3.1.3.16]

Name of this pathway: Cadherin signaling - Thalassiosira pseudonana
KEGG pathway tps04519
